Cell cycle organisation > cytokinesis > cell-plate formation > cell-plate-SNARE assembly protein (SEC11/KEULE)
Magnolia biondii, MapMan bin assignment (PLAZA 5.0)

Identifier: 13.4.2.4
Parent bin: Cell cycle organisation > cytokinesis > cell-plate formation

Genes assigned to this bin (2):
- MBI04_g35269_MAGBIO
- MBI12_g34013_MAGBIO
